# Photosynthesis - antenna proteins - Setaria italica (foxtail millet)
KEGG pathway sita00196
Organism: Setaria italica (foxtail millet) (Eukaryotes > Plants > Monocots > Grass family)
Derived from the reference map by orthology, which does not show that the pathway is active here.
Class: Metabolism > Energy metabolism

Genes
* 101784575: chlorophyll a-b binding protein 1B-21, chloroplastic [K08907]
* 101759407: photosystem I chlorophyll a/b-binding protein 2, chloroplastic [K08908]
* 101756821: photosystem I chlorophyll a/b-binding protein 6, chloroplastic [K08908]
* 101782960: chlorophyll a-b binding protein 8, chloroplastic [K08909]
* 101768994: chlorophyll a-b binding protein P4, chloroplastic [K08910]
* 101775580: photosystem I chlorophyll a/b-binding protein 5, chloroplastic [K08911]
* 101780217: chlorophyll a-b binding protein 1, chloroplastic [K08912]
* 101764833: chlorophyll a-b binding protein M9, chloroplastic [K08912]
* 101767618: chlorophyll a-b binding protein of LHCII type 1 [K08912]
* 101782406: chlorophyll a-b binding protein, chloroplastic [K08913]
* 101753185: chlorophyll a-b binding protein of LHCII type III, chloroplastic [K08914]
* 101783042: chlorophyll a-b binding protein CP29.1, chloroplastic [K08915]
* 101776711: chlorophyll a-b binding protein CP26, chloroplastic [K08916]
* 101767264: chlorophyll a-b binding protein CP24 10B, chloroplastic [K08917]
* 101785988: chlorophyll a-b binding protein 7, chloroplastic [K14172]
